Terpenoid backbone biosynthesis - Aeromicrobium senzhongii
KEGG pathway asez00900
Organism: Aeromicrobium senzhongii (Prokaryotes > Bacteria > Actinomycetota > Aeromicrobium)
Projected from a reference pathway through KEGG orthologs, so not all of it need apply to this organism.
Class: Metabolism > Metabolism of terpenoids and polyketides

C10-C20 isoprenoid biosynthesis, bacteria (module M00364, complete in this genome)
Step 1: Dimethylallyl diphosphate + Isopentenyl diphosphate => Geranyl diphosphate. Dimethylallyl diphosphate + Isopentenyl diphosphate <=> Diphosphate + Geranyl diphosphate (R01658, EC 2.5.1.1). Catalysed by geranylgeranyl diphosphate synthase, type I: H9L21_05945; geranylgeranyl diphosphate synthase, type II: H9L21_00140.
Step 2: Geranyl diphosphate + Isopentenyl diphosphate => trans,trans-Farnesyl diphosphate. Geranyl diphosphate + Isopentenyl diphosphate <=> Diphosphate + trans,trans-Farnesyl diphosphate (R02003, EC 2.5.1.10). Catalysed by geranylgeranyl diphosphate synthase, type I: H9L21_05945; geranylgeranyl diphosphate synthase, type II: H9L21_00140.
Step 3: trans,trans-Farnesyl diphosphate + Isopentenyl diphosphate => Geranylgeranyl diphosphate. trans,trans-Farnesyl diphosphate + Isopentenyl diphosphate <=> Diphosphate + Geranylgeranyl diphosphate (R02061, EC 2.5.1.29). Catalysed by geranylgeranyl diphosphate synthase, type I: H9L21_05945; geranylgeranyl diphosphate synthase, type II: H9L21_00140.

C5 isoprenoid biosynthesis, non-mevalonate pathway (module M00096, partly present)
Step 1: D-Glyceraldehyde 3-phosphate + Pyruvate <=> 1-Deoxy-D-xylulose 5-phosphate. Pyruvate + D-Glyceraldehyde 3-phosphate <=> 1-Deoxy-D-xylulose 5-phosphate + CO2 (R05636, EC 2.2.1.7). Catalysed by 1-deoxy-D-xylulose-5-phosphate synthase: H9L21_08745.
Step 2: 1-Deoxy-D-xylulose 5-phosphate => 2-C-Methyl-D-erythritol 4-phosphate. 2-C-Methyl-D-erythritol 4-phosphate + NADP+ <=> 1-Deoxy-D-xylulose 5-phosphate + NADPH + H+ (R05688, EC 1.1.1.267). Catalysed by 1-deoxy-D-xylulose-5-phosphate reductoisomerase: H9L21_09525.
Step 3: 2-C-Methyl-D-erythritol 4-phosphate => 4-(Cytidine 5'-diphospho)-2-C-methyl-D-erythritol. Reaction R05633. No gene is listed for this step.
Step 4: 4-(Cytidine 5'-diphospho)-2-C-methyl-D-erythritol => 2-Phospho-4-(cytidine 5'-diphospho)-2-C-methyl-D-erythritol. 4-(Cytidine 5'-diphospho)-2-C-methyl-D-erythritol + ATP <=> 2-Phospho-4-(cytidine 5'-diphospho)-2-C-methyl-D-erythritol + ADP (R05634, EC 2.7.1.148). Catalysed by 4-diphosphocytidyl-2-C-methyl-D-erythritol kinase: H9L21_03205.
Step 5: 2-Phospho-4-(cytidine 5'-diphospho)-2-C-methyl-D-erythritol => 2-C-Methyl-D-erythritol 2,4-cyclodiphosphate. 2-Phospho-4-(cytidine 5'-diphospho)-2-C-methyl-D-erythritol <=> 2-C-Methyl-D-erythritol 2,4-cyclodiphosphate + CMP (R05637, EC 4.6.1.12). Catalysed by 2-C-methyl-D-erythritol 2,4-cyclodiphosphate synthase: H9L21_13315.
Step 6: 2-C-Methyl-D-erythritol 2,4-cyclodiphosphate => 1-Hydroxy-2-methyl-2-butenyl 4-diphosphate. 2-C-Methyl-D-erythritol 2,4-cyclodiphosphate + 2 Reduced ferredoxin <=> 1-Hydroxy-2-methyl-2-butenyl 4-diphosphate + H2O + 2 Oxidized ferredoxin (R08689, EC 1.17.7.1). Catalysed by (E)-4-hydroxy-3-methylbut-2-enyl-diphosphate synthase: ispG (H9L21_09515). Alternatively: 1-Hydroxy-2-methyl-2-butenyl 4-diphosphate + H2O + Oxidized flavodoxin <=> 2-C-Methyl-D-erythritol 2,4-cyclodiphosphate + Reduced flavodoxin (R10859, EC 1.17.7.3). Catalysed by (E)-4-hydroxy-3-methylbut-2-enyl-diphosphate synthase: ispG.
Step 7: 1-Hydroxy-2-methyl-2-butenyl 4-diphosphate => Isopentenyl diphosphate. 1-Hydroxy-2-methyl-2-butenyl 4-diphosphate + 2 Reduced ferredoxin + 2 H+ <=> Isopentenyl diphosphate + 2 Oxidized ferredoxin + H2O (R05884, EC 1.17.7.4). Catalysed by 4-hydroxy-3-methylbut-2-en-1-yl diphosphate reductase: H9L21_03780.
Step 8: Isopentenyl diphosphate <=> Dimethylallyl diphosphate (R01123, EC 5.3.3.2). Catalysed by isopentenyl-diphosphate Delta-isomerase: idi (H9L21_00145).

Further reactions
* Acetyl-CoA <=> Acetoacetyl-CoA. 2 Acetyl-CoA <=> CoA + Acetoacetyl-CoA (R00238, EC 2.3.1.9). Catalysed by acetyl-CoA C-acetyltransferase: H9L21_12355, H9L21_14670, H9L21_02625, H9L21_02780, H9L21_02790, H9L21_08720, H9L21_10335, H9L21_11715.
* Geranyl diphosphate + Isopentenyl diphosphate => 2-cis,6-trans-Farnesyl diphosphate. Geranyl diphosphate + Isopentenyl diphosphate <=> 2-cis,6-trans-Farnesyl diphosphate + Diphosphate (R08528, EC 2.5.1.68). Catalysed by short-chain Z-isoprenyl diphosphate synthase: H9L21_03540.
* 1-Hydroxy-2-methyl-2-butenyl 4-diphosphate => Dimethylallyl diphosphate. Dimethylallyl diphosphate + 2 Oxidized ferredoxin + H2O <=> 1-Hydroxy-2-methyl-2-butenyl 4-diphosphate + 2 Reduced ferredoxin + 2 H+ (R08210, EC 1.17.7.4). Catalysed by 4-hydroxy-3-methylbut-2-en-1-yl diphosphate reductase: H9L21_03780.
* trans,trans-Farnesyl diphosphate => di-trans,poly-cis-Undecaprenyl diphosphate. trans,trans-Farnesyl diphosphate + 8 Isopentenyl diphosphate <=> di-trans,poly-cis-Undecaprenyl diphosphate + 8 Diphosphate (R06447, EC 2.5.1.31). Catalysed by undecaprenyl diphosphate synthase: H9L21_05080.

Modules complete in this genome
* C10-C20 isoprenoid biosynthesis, bacteria (M00364)
* C10-C20 isoprenoid biosynthesis, archaea (M00365)
